Organism: Secale cereale
Source: MapMan bin assignment (PLAZA 5.0)

Genes assigned to this bin (2):
- GWHGASIY003440
- GWHGASIY003442

MapMan bin: Coenzyme metabolism > chlorophyll metabolism > chlorophyll catabolism > chlorophyll dephytylase (CLD)
Identifier: 7.13.2.2
Parent bin: Coenzyme metabolism > chlorophyll metabolism > chlorophyll catabolism
